6-hydroxymethyl-dihydropterin pyrophosphate biosynthesis I

Organism: Oryza sativa japonica
Source: OryzaCyc PMN 17 (computationally predicted pathway/genome database)

Reactions in order:
1. GTP + H2O => H+ + formate + 7,8-dihydroneopterin 3'-triphosphate (EC 3.5.4.16; GTP-CYCLOHYDRO-I-RXN)
   enzyme: GTP cyclohydrolase I, encoded by Os04g0662700
2. 7,8-dihydroneopterin 3'-triphosphate + H2O => H+ + 7,8-dihydroneopterin 3'-phosphate + pyrophosphate (EC 3.6.1.67; H2NEOPTERINP3PYROPHOSPHOHYDRO-RXN)
   no enzyme is linked to this step in the database
3. 7,8-dihydroneopterin 3'-phosphate + H2O => D-erythro-7,8-dihydroneopterin + phosphate (EC 3.6.1; DIHYDRONEOPTERIN-MONO-P-DEPHOS-RXN)
   no enzyme is linked to this step in the database
4. D-erythro-7,8-dihydroneopterin => glycolaldehyde + 6-(hydroxymethyl)-7,8-dihydropterin (EC 4.1.2.25; H2NEOPTERINALDOL-RXN)
   enzyme: dihydroneopterin aldolase, encoded by Os09g0560500, Os08g0556200, Os06g0154600
5. 6-(hydroxymethyl)-7,8-dihydropterin + ATP => H+ + (7,8-dihydropterin-6-yl)methyl pyrophosphate + AMP (EC 2.7.6.3; H2PTERIDINEPYROPHOSPHOKIN-RXN)
   enzyme: 2-amino-4-hydroxy-6-hydroxymethyldihydropteridine diphosphokinase, encoded by Os07g0618500

Genes (5): Os04g0662700, Os09g0560500, Os08g0556200, Os06g0154600, B1056G08.147-1

Identifier: PWY-6147
Pathway class: 6-Hydroxymethyl-Dihydropterin Diphosphate Biosynthesis
References: PMID 12221287

Summary:
Supporting evidence for this pathway in Oryza sativa Japonica Group: This pathway is on the list of Common Viridiplantae Pathways (CVP) generated for the COMET project, which includes pathways that are thought to be present in all or most Viridiplantae species including algae. All UPP pathways are automatically imported into databases regardless of Pathologic predictions. Summary from MetaCyc: (7,8-dihydropterin-6-yl)methyl pyrophosphate (6-hydroxymethyl-dihydropterin diphosphate) is the pterin precursor for the biosynthesis of several important cofactors, including 5,6,7,8-tetrahydrofolate, methanopterin and sarcinapterin. The compound is always synthesized from GTP, but the enzymes involve may differ among organisms. This pathway, which is found in bacteria, fungi and plants, starts with GTP cyclohydrolase I, an enzyme that converts GTP into 7,8-dihydroneopterin 3'-triphosphate. The triphosphate motif is removed in a process that is still not completely understood, and the resulting D-erythro-7,8-dihydroneopterin is converted to 6-(hydroxymethyl)-7,8-dihydropterin by dihydroneopterin aldolase (FolB). In plants the pterin moiety is formed from GTP in the cytosol.
